LPS core biosynthesis in Pseudoduganella violacea

Class: Bacterial outer membrane biogenesis. Proteins placed by automatic annotation (unreviewed entries).

Member: lipid IVA 3-deoxy-D-manno-octulosonic acid transferase (EC 2.4.99.12). Genes: FHS03_003565 (A0A7W5BCM0)
  lipid IVA (E. coli) + CMP-3-deoxy-beta-D-manno-octulosonate = alpha-Kdo-(2->6)-lipid IVA (E. coli) + CMP + H(+) [RHEA:28066]
